Methylglyoxal Metabolism in Actinokineospora spheciospongiae EG49
Subsystem of EMBL GEMs Actinokineospora spheciospongiae EG49, a genome-scale metabolic model of Actinokineospora spheciospongiae EG49. It holds 4 reactions and 6 genes.
The model file names no subsystems; reactions are grouped by the subsystem or pathway that their identifiers have in BiGG, VMH, KEGG or MetaCyc, so a group may be only a fragment of its pathway.

1. Methylglyoxal synthase, EC 4.2.3.3
   Dihydroxyacetone phosphate => Methylglyoxal + Phosphate  (cytosol)
   Genes: none (spontaneous)

2. Aldose reductase (methylglyoxal), EC 1.1.1.-
   H+ + Methylglyoxal + Nicotinamide adenine dinucleotide phosphate - reduced => Acetol + Nicotinamide adenine dinucleotide phosphate  (cytosol)
   Genes: WP_035281937.1 or WP_035283297.1 or WP_035286410.1

3. Lactoylglutathione lyase, EC 4.4.1.5
   Reduced glutathione + Methylglyoxal => (R)-S-Lactoylglutathione  (cytosol)
   Genes: WP_035286064.1

4. Hydroxyacylglutathione hydrolase, EC 3.1.2.6
   H2O + (R)-S-Lactoylglutathione => Reduced glutathione + H+ + D-Lactate  (cytosol)
   Genes: WP_035287218.1 or WP_035290850.1